L-isoleucine biosynthesis in Coleofasciculus chthonoplastes PCC 7420

Class: Amino-acid biosynthesis. Proteins placed by automatic annotation (unreviewed entries).

Sub-pathway: 2-oxobutanoate from L-threonine
Step 1 of 1: threonine ammonia-lyase (EC 4.3.1.19). Genes: ilvA (MC7420_8275, B4W0U9)
  L-threonine = 2-oxobutanoate + NH4(+) [RHEA:22108]

Sub-pathway: 2-oxobutanoate from pyruvate
Step 1 of 3: (R)-citramalate synthase (EC 2.3.3.21). Genes: MC7420_6478 (B4VQW7)
  pyruvate + acetyl-CoA + H2O = (3R)-citramalate + CoA + H(+) [RHEA:19045]

Sub-pathway: L-isoleucine from 2-oxobutanoate
Step 1 of 4: acetolactate synthase (EC 2.2.1.6). Genes: MC7420_7729 (B4VIL1), MC7420_1474 (B4VRC8), MC7420_4367 (B4VXX6)
  2 pyruvate + H(+) = (2S)-2-acetolactate + CO2 [RHEA:25249]
Step 2 of 4: ketol-acid reductoisomerase (NADP(+)) (EC 1.1.1.86); ketol-acid reductoisomerase [NAD(P)(+)] (EC 1.1.1.383). Genes: ilvC (MC7420_1455, B4VRH4)
  (2R)-2,3-dihydroxy-3-methylbutanoate + NADP(+) = (2S)-2-acetolactate + NADPH + H(+) [RHEA:22068]
  (2R,3R)-2,3-dihydroxy-3-methylpentanoate + NADP(+) = (S)-2-ethyl-2-hydroxy-3-oxobutanoate + NADPH + H(+) [RHEA:13493]
Step 3 of 4: dihydroxy-acid dehydratase (EC 4.2.1.9). Genes: ilvD (MC7420_1751, B4VMJ4)
  (2R,3R)-2,3-dihydroxy-3-methylpentanoate = (S)-3-methyl-2-oxopentanoate + H2O [RHEA:27694]
  (2R)-2,3-dihydroxy-3-methylbutanoate = 3-methyl-2-oxobutanoate + H2O [RHEA:24809]
Step 4 of 4: branched-chain-amino-acid transaminase (EC 2.6.1.42). Genes: ilvE (MC7420_3434, B4W398)
  L-leucine + 2-oxoglutarate = 4-methyl-2-oxopentanoate + L-glutamate [RHEA:18321]
  L-isoleucine + 2-oxoglutarate = (S)-3-methyl-2-oxopentanoate + L-glutamate [RHEA:24801]
  L-valine + 2-oxoglutarate = 3-methyl-2-oxobutanoate + L-glutamate [RHEA:24813]
